# Porphyrin metabolism - Phytobacter sp. MRY16-398
KEGG pathway mety00860
Organism: Phytobacter sp. MRY16-398 (Prokaryotes > Bacteria > Enterobacteria > Phytobacter)
Genes are placed on KEGG's reference pathway by orthology. The organism may not use every step.
Class: Metabolism > Metabolism of cofactors and vitamins

[Heme biosynthesis, plants and bacteria, glutamate => heme (module M00121, complete in this genome)]
1. L-Glutamate => L-Glutamyl-tRNA(Glu). tRNA(Glu) + L-Glutamate + ATP <=> L-Glutamyl-tRNA(Glu) + Diphosphate + AMP (R05578, EC 6.1.1.17). Catalysed by glutamyl-tRNA synthetase: gltX (MRY16398_14810).
2. L-Glutamyl-tRNA(Glu) => (S)-4-Amino-5-oxopentanoate. L-Glutamyl-tRNA(Glu) + NADPH + H+ <=> (S)-4-Amino-5-oxopentanoate + tRNA(Glu) + NADP+ (R04109, EC 1.2.1.70). Catalysed by glutamyl-tRNA reductase: hemA (MRY16398_31250).
3. (S)-4-Amino-5-oxopentanoate => 5-Aminolevulinate. 5-Aminolevulinate <=> (S)-4-Amino-5-oxopentanoate (R02272, EC 5.4.3.8). Catalysed by glutamate-1-semialdehyde 2,1-aminomutase: hemL (MRY16398_46420).
4. 5-Aminolevulinate => Porphobilinogen. 2 5-Aminolevulinate <=> Porphobilinogen + 2 H2O (R00036, EC 4.2.1.24). Catalysed by porphobilinogen synthase: MRY16398_44780.
5. Porphobilinogen => Hydroxymethylbilane. 4 Porphobilinogen + H2O <=> Hydroxymethylbilane + 4 Ammonia (R00084, EC 2.5.1.61). Catalysed by hydroxymethylbilane synthase: hemC (MRY16398_54420).
6. Hydroxymethylbilane => Uroporphyrinogen III. Hydroxymethylbilane <=> Uroporphyrinogen III + H2O (R03165, EC 4.2.1.75). Catalysed by uroporphyrinogen-III synthase: MRY16398_54430.
7. Uroporphyrinogen III => Coproporphyrinogen III. Uroporphyrinogen III <=> Coproporphyrinogen III + 4 CO2 (R03197, EC 4.1.1.37). Catalysed by uroporphyrinogen decarboxylase: hemE (MRY16398_53630).
8. Coproporphyrinogen III => Protoporphyrinogen IX. Coproporphyrinogen III + Oxygen <=> Protoporphyrinogen IX + 2 CO2 + 2 H2O (R03220, EC 1.3.3.3). Catalysed by coproporphyrinogen III oxidase: hemF (MRY16398_14580). Alternatively: Coproporphyrinogen III + 2 S-Adenosyl-L-methionine <=> Protoporphyrinogen IX + 2 CO2 + 2 L-Methionine + 2 5'-Deoxyadenosine (R06895, EC 1.3.98.3). Catalysed by oxygen-independent coproporphyrinogen III oxidase: hemN (MRY16398_56020).
9. Protoporphyrinogen IX => Protoporphyrin. Protoporphyrinogen IX + 3 Quinone <=> Protoporphyrin + 3 Hydroquinone (R09489, EC 1.3.5.3). Catalysed by menaquinone-dependent protoporphyrinogen oxidase: hemG (MRY16398_53920). Alternatively: Protoporphyrinogen IX + 3 Acceptor <=> Protoporphyrin + 3 Reduced acceptor (R12605, EC 1.3.99.-). Catalysed by protoporphyrinogen IX oxidase: MRY16398_23710.
10. Protoporphyrin => Heme. Protoporphyrin + Fe2+ <=> Heme + 2 H+ (R00310, EC 4.98.1.1). Catalysed by protoporphyrin/coproporphyrin ferrochelatase: hemH (MRY16398_43430).

[Cobalamin biosynthesis, cobyrinate a,c-diamide => cobalamin (module M00122, complete in this genome)]
1. Cob(II)yrinate a,c diamide => Adenosyl cobyrinate a,c diamide. 2 ATP + 2 Cob(II)yrinate a,c diamide + [Reduced NADPH---hemoprotein reductase] <=> 2 Triphosphate + 2 Adenosyl cobyrinate a,c diamide + [Oxidized NADPH---hemoprotein reductase] (R12184, EC 2.5.1.17). Catalysed by cob(I)alamin adenosyltransferase: MRY16398_51720; cob(I)alamin adenosyltransferase: MRY16398_30590.
2. Adenosyl cobyrinate a,c diamide => Adenosyl cobyrinate hexaamide. Adenosyl cobyrinate a,c diamide + 4 L-Glutamine + 4 ATP + 4 H2O <=> Adenosyl cobyrinate hexaamide + 4 L-Glutamate + 4 Orthophosphate + 4 ADP (R05225, EC 6.3.5.10). Catalysed by adenosylcobyric acid synthase: cobQ (MRY16398_18790).
3. Adenosyl cobyrinate hexaamide => Adenosyl cobinamide. ATP + Adenosyl cobyrinate hexaamide + (R)-1-Aminopropan-2-ol <=> ADP + Orthophosphate + Adenosyl cobinamide (R07302, EC 6.3.1.10). Catalysed by adenosylcobinamide-phosphate synthase: cbiB (MRY16398_18640).
4. Adenosyl cobinamide => Adenosyl cobinamide phosphate. Adenosyl cobinamide + ATP <=> Adenosyl cobinamide phosphate + ADP (R05221, EC 2.7.1.156). Catalysed by adenosylcobinamide kinase / adenosylcobinamide-phosphate guanylyltransferase: MRY16398_18800. Alternatively: Adenosyl cobinamide + GTP <=> Adenosyl cobinamide phosphate + GDP (R06558, EC 2.7.1.156). Catalysed by adenosylcobinamide kinase / adenosylcobinamide-phosphate guanylyltransferase: MRY16398_18800.
Alternative to steps 3-4: Adenosyl cobyrinate hexaamide => Adenosyl cobinamide phosphate. Adenosyl cobyrinate hexaamide + D-1-Aminopropan-2-ol O-phosphate + ATP <=> Adenosyl cobinamide phosphate + ADP + Orthophosphate (R06529, EC 6.3.1.10). Catalysed by adenosylcobinamide-phosphate synthase: cbiB.
5. Adenosyl cobinamide phosphate => Adenosine-GDP-cobinamide. Adenosyl cobinamide phosphate + GTP <=> Adenosine-GDP-cobinamide + Diphosphate (R05222, EC 2.7.7.62). Catalysed by adenosylcobinamide kinase / adenosylcobinamide-phosphate guanylyltransferase: MRY16398_18800.
6. New starting compound: Dimethylbenzimidazole => N1-(5-Phospho-alpha-D-ribosyl)-5,6-dimethylbenzimidazole. Nicotinate D-ribonucleotide + Dimethylbenzimidazole <=> Nicotinate + N1-(5-Phospho-alpha-D-ribosyl)-5,6-dimethylbenzimidazole + H+ (R04148, EC 2.4.2.21). Catalysed by nicotinate-nucleotide--dimethylbenzimidazole phosphoribosyltransferase: cobT (MRY16398_18820).
7. N1-(5-Phospho-alpha-D-ribosyl)-5,6-dimethylbenzimidazole => alpha-Ribazole. N1-(5-Phospho-alpha-D-ribosyl)-5,6-dimethylbenzimidazole + H2O <=> alpha-Ribazole + Orthophosphate (R04594, EC 3.1.3.73). Catalysed by alpha-ribazole phosphatase: cobC (MRY16398_40880).
8. Adenosine-GDP-cobinamide + alpha-Ribazole => Cobamide coenzyme. Cobamide coenzyme + GMP <=> Adenosine-GDP-cobinamide + alpha-Ribazole (R05223, EC 2.7.8.26). Catalysed by adenosylcobinamide-GDP ribazoletransferase: cobS (MRY16398_18810).

[Siroheme biosynthesis, glutamyl-tRNA => siroheme (module M00846, complete in this genome)]
1. L-Glutamyl-tRNA(Glu) => (S)-4-Amino-5-oxopentanoate. Reaction R04109 (hemA), as in step 2 of module M00121.
2. (S)-4-Amino-5-oxopentanoate => 5-Aminolevulinate. Reaction R02272 (hemL), as in step 3 of module M00121.
3. 5-Aminolevulinate => Porphobilinogen. Reaction R00036 (MRY16398_44780), as in step 4 of module M00121.
4. Porphobilinogen => Hydroxymethylbilane. Reaction R00084 (hemC), as in step 5 of module M00121.
5. Hydroxymethylbilane => Uroporphyrinogen III. Reaction R03165 (MRY16398_54430), as in step 6 of module M00121.
6. Uroporphyrinogen III => Precorrin 2. 2 S-Adenosyl-L-methionine + Uroporphyrinogen III <=> 2 S-Adenosyl-L-homocysteine + Precorrin 2 (R03194, EC 2.1.1.107). Catalysed by uroporphyrin-III C-methyltransferase / precorrin-2 dehydrogenase / sirohydrochlorin ferrochelatase: cysG (MRY16398_10460), cysG (MRY16398_04170); uroporphyrin-III C-methyltransferase: cobA (MRY16398_18400); uroporphyrin-III C-methyltransferase: MRY16398_54440.
7. Precorrin 2 => Sirohydrochlorin. Precorrin 2 + NAD+ <=> Sirohydrochlorin + NADH + H+ (R03947, EC 1.3.1.76). Catalysed by uroporphyrin-III C-methyltransferase / precorrin-2 dehydrogenase / sirohydrochlorin ferrochelatase: cysG.
8. Sirohydrochlorin => Siroheme. Siroheme + 2 H+ <=> Fe2+ + Sirohydrochlorin (R02864, EC 4.99.1.4). Catalysed by uroporphyrin-III C-methyltransferase / precorrin-2 dehydrogenase / sirohydrochlorin ferrochelatase: cysG.

[Cobalamin biosynthesis, anaerobic, uroporphyrinogen III => sirohydrochlorin => cobyrinate a,c-diamide (module M00924, partly present)]
1. Uroporphyrinogen III => Precorrin 2. Reaction R03194 (cysG, cobA, MRY16398_54440), as in step 6 of module M00846.
2. Precorrin 2 => Sirohydrochlorin. Reaction R03947 (cysG), as in step 7 of module M00846.
3. Sirohydrochlorin => Cobalt-sirohydrochlorin. Sirohydrochlorin + Cobalt ion <=> Cobalt-sirohydrochlorin + 2 H+ (R05807, EC 4.99.1.3). Catalysed by sirohydrochlorin cobaltochelatase: cbiK (MRY16398_18730).
4. Cobalt-sirohydrochlorin => Cobalt-factor III. Cobalt-sirohydrochlorin + S-Adenosyl-L-methionine <=> Cobalt-factor III + S-Adenosyl-L-homocysteine (R05808, EC 2.1.1.151). Catalysed by precorrin-2/cobalt-factor-2 C20-methyltransferase: cbiL (MRY16398_18740).
5. Cobalt-factor III => Cobalt-precorrin 4. S-Adenosyl-L-methionine + Cobalt-factor III + Reduced acceptor <=> S-Adenosyl-L-homocysteine + Cobalt-precorrin 4 + Acceptor (R11580, EC 2.1.1.272). Catalysed by precorrin-3B C17-methyltransferase / cobalt-factor III methyltransferase: cbiH (MRY16398_18710).
6. Cobalt-precorrin 4 => Cobalt-precorrin 5A. Cobalt-precorrin 4 + S-Adenosyl-L-methionine <=> Cobalt-precorrin 5A + S-Adenosyl-L-homocysteine (R05810, EC 2.1.1.271). Catalysed by precorrin-4/cobalt-precorrin-4 C11-methyltransferase: cbiF (MRY16398_18690).
7. Cobalt-precorrin 5A => Cobalt-precorrin 5B. Cobalt-precorrin 5A + H2O <=> Cobalt-precorrin 5B + Acetaldehyde (R07772, EC 3.7.1.12). Catalysed by cobalt-precorrin 5A hydrolase: cbiG (MRY16398_18700).
8. Cobalt-precorrin 5B => Cobalt-precorrin 6. Cobalt-precorrin 5B + S-Adenosyl-L-methionine <=> Cobalt-precorrin 6 + S-Adenosyl-L-homocysteine (R07773, EC 2.1.1.195). Catalysed by cobalt-precorrin-5B (C1)-methyltransferase: cbiD (MRY16398_18660).
9. Cobalt-precorrin 6 => Cobalt-dihydro-precorrin 6. Cobalt-precorrin 6 + NADH + H+ <=> Cobalt-dihydro-precorrin 6 + NAD+ (R05812, EC 1.3.1.106). Catalysed by precorrin-6A/cobalt-precorrin-6A reductase: cbiJ (MRY16398_18720).
10. Cobalt-dihydro-precorrin 6 => Cobalt-precorrin 7. Cobalt-dihydro-precorrin 6 + S-Adenosyl-L-methionine <=> Cobalt-precorrin 7 + S-Adenosyl-L-homocysteine + CO2 (R07774, EC 2.1.1.196). Catalysed by cobalt-precorrin-6B (C15)-methyltransferase: cbiT (MRY16398_18680).
11. Cobalt-precorrin 7 => Cobalt-precorrin 8. Cobalt-precorrin 7 + S-Adenosyl-L-methionine <=> Cobalt-precorrin 8 + S-Adenosyl-L-homocysteine (R07775, EC 2.1.1.289). Catalysed by cobalt-precorrin-7 (C5)-methyltransferase: cbiE (MRY16398_18670).
12. Cobalt-precorrin 8 <=> Cobyrinate (R05814, EC 5.4.99.60). Catalysed by precorrin-8X/cobalt-precorrin-8 methylmutase: cbiC (MRY16398_18650).
13. Cobyrinate => Cob(II)yrinate a,c diamide. Cobyrinate + 2 L-Glutamine + 2 ATP + 2 H2O <=> Cob(II)yrinate a,c diamide + 2 L-Glutamate + 2 ADP + 2 Orthophosphate (R05815, EC 6.3.5.11). Catalysed by cobyrinic acid a,c-diamide synthase: cbiA (MRY16398_18630).

[Cobalamin biosynthesis, aerobic, uroporphyrinogen III => precorrin 2 => cobyrinate a,c-diamide (module M00925, partly present)]
1. Uroporphyrinogen III => Precorrin 2. Reaction R03194 (cysG, cobA, MRY16398_54440), as in step 6 of module M00846.
2. Precorrin 2 => Precorrin 3A. S-Adenosyl-L-methionine + Precorrin 2 <=> S-Adenosyl-L-homocysteine + Precorrin 3A + H+ (R03948, EC 2.1.1.130). Catalysed by precorrin-2/cobalt-factor-2 C20-methyltransferase: cbiL.
3. Precorrin 3A => Precorrin 3B. Reaction R05217. No gene is listed for this step.
4. Precorrin 3B => Precorrin 4. S-Adenosyl-L-methionine + Precorrin 3B <=> S-Adenosyl-L-homocysteine + Precorrin 4 (R05180, EC 2.1.1.131). Catalysed by precorrin-3B C17-methyltransferase / cobalt-factor III methyltransferase: cbiH.
5. Precorrin 4 => Precorrin 5. S-Adenosyl-L-methionine + Precorrin 4 <=> S-Adenosyl-L-homocysteine + Precorrin 5 (R05181, EC 2.1.1.133). Catalysed by precorrin-4/cobalt-precorrin-4 C11-methyltransferase: cbiF.
6. Precorrin 5 => Precorrin 6X. Reaction R05219. No gene is listed for this step.
7. Precorrin 6X => Precorrin 6Y. Precorrin 6Y + NADP+ <=> Precorrin 6X + NADPH + H+ (R05150, EC 1.3.1.54). Catalysed by precorrin-6A/cobalt-precorrin-6A reductase: cbiJ.
8. Precorrin 6Y => Precorrin 8X. Reaction R05149. No gene is listed for this step.
9. Precorrin 8X <=> Hydrogenobyrinate (R05177, EC 5.4.99.61). Catalysed by precorrin-8X/cobalt-precorrin-8 methylmutase: cbiC.
10. Hydrogenobyrinate => Hydrogenobyrinate a,c diamide. Hydrogenobyrinate + 2 L-Glutamine + 2 ATP + 2 H2O <=> Hydrogenobyrinate a,c diamide + 2 Orthophosphate + 2 L-Glutamate + 2 ADP (R05224, EC 6.3.5.9). Catalysed by cobyrinic acid a,c-diamide synthase: cbiA.
11. Hydrogenobyrinate a,c diamide => Cob(II)yrinate a,c diamide. Reaction R05227. No gene is listed for this step.

[Further reactions]
Coproporphyrin III => Fe-coproporphyrin III. Fe-coproporphyrin III + 2 H+ <=> Coproporphyrin III + Fe2+ (R11329, EC 4.99.1.9). Catalysed by protoporphyrin/coproporphyrin ferrochelatase: hemH.
Cob(I)yrinate a,c diamide => Adenosyl cobyrinate a,c diamide. Cob(I)yrinate a,c diamide + ATP <=> Adenosyl cobyrinate a,c diamide + Triphosphate (R05220, EC 2.5.1.17). Catalysed by cob(I)alamin adenosyltransferase: MRY16398_51720; cob(I)alamin adenosyltransferase: MRY16398_30590.
Uroporphyrinogen I => Coproporphyrinogen I. Uroporphyrinogen I <=> Coproporphyrinogen I + 4 CO2 (R04972, EC 4.1.1.37). Catalysed by uroporphyrinogen decarboxylase: hemE.
Fe2+ => Fe3+. Oxygen + 4 Fe2+ + 4 H+ <=> 4 Fe3+ + 2 H2O (R00078, EC 1.16.3.1). Catalysed by bacterioferritin: bfr (MRY16398_04620).
Heme => Heme O. Heme + H2O + trans,trans-Farnesyl diphosphate <=> Heme O + Diphosphate (R07411, EC 2.5.1.141). Catalysed by heme o synthase: cyoE (MRY16398_44150).
Cob(I)alamin => Cobamide coenzyme. ATP + Cob(I)alamin <=> Triphosphate + Cobamide coenzyme (R01492, EC 2.5.1.17). Catalysed by cob(I)alamin adenosyltransferase: MRY16398_51720; cob(I)alamin adenosyltransferase: MRY16398_30590.
L-Threonine => L-Threonine O-3-phosphate. L-Threonine + ATP <=> L-Threonine O-3-phosphate + ADP (R06531, EC 2.7.1.177). Catalysed by L-threonine kinase: pduX (MRY16398_18390).
L-Threonine O-3-phosphate => D-1-Aminopropan-2-ol O-phosphate. L-Threonine O-3-phosphate <=> D-1-Aminopropan-2-ol O-phosphate + CO2 (R06530, EC 4.1.1.81). Catalysed by threonine-phosphate decarboxylase: cobD (MRY16398_40870).
Cobinamide => Adenosyl cobinamide. ATP + Cobinamide <=> Triphosphate + Adenosyl cobinamide (R07268, EC 2.5.1.17). Catalysed by cob(I)alamin adenosyltransferase: MRY16398_51720; cob(I)alamin adenosyltransferase: MRY16398_30590.

[Modules complete in this genome]
Heme biosynthesis, plants and bacteria, glutamate => heme (M00121)
Cobalamin biosynthesis, cobyrinate a,c-diamide => cobalamin (M00122)
Siroheme biosynthesis, glutamyl-tRNA => siroheme (M00846)
